Fatty acid metabolism in Stomoxys calcitrans

Class: Lipid metabolism. Proteins placed by automatic annotation (unreviewed entries).

Other members. Genes: 106083295 (A0A1I8NX02)
